RNA processing > RNA 3'-end processing > mRNA polyadenylation > Cleavage and Polyadenylation Specificity Factor (CPSF) complex > component CPSF30/Yth1
Oryza sativa ssp. japonica, MapMan bin assignment (PLAZA 5.0)

Identifier: 16.3.1.2.5
Parent bin: RNA processing > RNA 3'-end processing > mRNA polyadenylation > Cleavage and Polyadenylation Specificity Factor (CPSF) complex

Genes assigned to this bin (1):
- LOC4341840 (zinc finger CCCH domain-containing protein 45-like)
